Organism: Cucumis sativus
Source: CucumberCyc enzyme list, placed on PMN pathways by enzyme name (computationally predicted pathway/genome database)

Reactions in order:
1. coenzyme A + oxalate + ATP => oxalyl-CoA + diphosphate + AMP (EC 6.2.1.8)
   enzyme: oxalate--CoA ligase, encoded by Cucsa.303020, Cucsa.129590
2. H+ + oxalyl-CoA => CO2 + formyl-CoA (EC 4.1.1.8)
   enzyme: oxalyl-CoA decarboxylase, encoded by Cucsa.215330
3. H2O + formyl-CoA => H+ + formate + coenzyme A (EC 3.1.2.10)
   no enzyme is linked to this step in the database
4. formate + NAD+ => CO2 + NADH (EC 1.17.1.9)
   enzyme: formate dehydrogenase, encoded by Cucsa.339670

Genes (4): Cucsa.303020, Cucsa.129590, Cucsa.215330, Cucsa.339670

This is the pathway oxalate degradation VI

Identifier: PWY-7985
Pathway class: Oxalate Degradation
Evidence in the reference record: computational

Summary (from the reference record of this pathway):
Oxalate is the most oxidized two-carbon compound. It is made in high concentrations by some plants and fungi and can reach high micromolar concentrations in soil. Oxalate is toxic to mammals but is metabolized by many bacteria and plants by various pathways. In high concentrations, it causes death in humans and animals because of its corrosive effects, while smaller amounts can cause various pathological disorders, including hyperoxaluria, calcium oxalate stones, pyridoxine deficiency, and even renal failure. In oxalate-accumulating plants, calcium oxalate crystal accumulation occurs in specialized idioblast cells. The crystals are thought to deter herbivore feeding [PMID 16514014] and may also serve a role in regulating free calcium levels [PMID 15862089]. EC 6.2.1.8, oxalate—CoA ligase, the key enzyme in this pathway, was originally reported from extracts of seeds from peas [PMID 13705596, 16655888] and eventually also from lupin, pumpkin and wheat germ [PMID 4288975]. The AAE3 gene that encodes the enzyme in Arabidopsis thaliana was discovered many years later. Assays with several carboxylic and fatty acids yielded very low activity, indicating that the enzyme is highly specific for oxalate. Two mutant strains were shown to have three-fold higher levels of oxalate compared with the wild type and to have reduced and delayed germination, indicating that the enzyme is required in Arabidopsis for oxalate degradation [PMID 22447686]. Studies of the orthologous enzyme from yeast suggested that the enzyme catalyzes the first step in an oxalate degradation pathway. Since no other oxalate degrading enzymes such as EC 4.1.1.2, oxalate decarboxylase, or EC 1.2.3.4, oxalate oxidase, have been found in yeast, the AAE3-dependent pathway of oxalate degradation may be the sole pathway of degrading oxalate to CO2 in yeast [PMID 24291261].
